A KEGG organism pathway
Organism: Clostridium novyi (Prokaryotes > Bacteria > Clostridia > Clostridium)
The steps and any description are KEGG's general ones. This genome's genes are matched to them by orthology.

Reaction sequence 1
1. Oxaloacetate + Acetyl-CoA <=> Citrate. Citrate + CoA <=> Acetyl-CoA + H2O + Oxaloacetate (R00351, EC 2.3.3.1). Catalysed by citrate synthase: NT01CX_0234.
2. Citrate <=> Isocitrate. Citrate <=> cis-Aconitate + H2O (R01325, EC 4.2.1.3). Catalysed by aconitate hydratase: NT01CX_0140. Then: Isocitrate <=> cis-Aconitate + H2O (R01900, EC 4.2.1.3). Catalysed by aconitate hydratase: NT01CX_0140. Alternatively: Citrate <=> Isocitrate (R01324, EC 4.2.1.3). Catalysed by aconitate hydratase: NT01CX_0140.
3. Isocitrate <=> 2-Oxoglutarate. Isocitrate + NAD+ <=> 2-Oxoglutarate + CO2 + NADH + H+ (R00709, EC 1.1.1.41). Catalysed by isocitrate dehydrogenase (NAD+): NT01CX_0139.

Further reactions
Fumarate <=> (S)-Malate. (S)-Malate <=> Fumarate + H2O (R01082, EC 4.2.1.2). Catalysed by fumarate hydratase subunit alpha: NT01CX_2052; fumarate hydratase subunit beta: NT01CX_2053.
Pyruvate <=> Acetyl-CoA. 2 Reduced ferredoxin + Acetyl-CoA + CO2 + 2 H+ <=> 2 Oxidized ferredoxin + Pyruvate + CoA (R01196, EC 1.2.7.1). Catalysed by pyruvate ferredoxin oxidoreductase alpha subunit: NT01CX_0145; pyruvate ferredoxin oxidoreductase beta subunit: porB (NT01CX_0144); pyruvate ferredoxin oxidoreductase delta subunit: porD (NT01CX_0146); pyruvate ferredoxin oxidoreductase gamma subunit: porG (NT01CX_0147); pyruvate-ferredoxin/flavodoxin oxidoreductase: nifJ (NT01CX_1854).
Pyruvate => Oxaloacetate. ATP + Pyruvate + HCO3- <=> ADP + Orthophosphate + Oxaloacetate (R00344, EC 6.4.1.1). Catalysed by pyruvate carboxylase: NT01CX_0659.

Compounds on the reference map, across all species
Pyruvate; Acetyl-CoA; 2-Oxoglutarate; Oxaloacetate; Succinate; Thiamin diphosphate; Phosphoenolpyruvate; Succinyl-CoA; Fumarate; (S)-Malate; Citrate; Isocitrate; cis-Aconitate; 2-(alpha-Hydroxyethyl)thiamine diphosphate; Oxalosuccinate; 3-Carboxy-1-hydroxypropyl-ThPP; Enzyme N6-(lipoyl)lysine; Enzyme N6-(dihydrolipoyl)lysine; [Dihydrolipoyllysine-residue succinyltransferase] S-succinyldihydrolipoyllysine; [Dihydrolipoyllysine-residue acetyltransferase] S-acetyldihydrolipoyllysine

This pathway is Citrate cycle (TCA cycle) - Clostridium novyi.
KEGG pathway cno00020
Class: Metabolism > Carbohydrate metabolism

The citrate cycle (TCA cycle, Krebs cycle) is an important aerobic pathway for the final steps of the oxidation of carbohydrates and fatty acids. The cycle starts with acetyl-CoA, the activated form of acetate, derived from glycolysis and pyruvate oxidation for carbohydrates and from beta oxidation of fatty acids. The two-carbon acetyl group in acetyl-CoA is transferred to the four-carbon compound of oxaloacetate to form the six-carbon compound of citrate. In a series of reactions two carbons in citrate are oxidized to CO2 and the reaction pathway supplies NADH for use in the oxidative phosphorylation and other metabolic processes. The pathway also supplies important precursor metabolites including 2-oxoglutarate. At the end of the cycle the remaining four-carbon part is transformed back to oxaloacetate. According to the genome sequence data, many organisms seem to lack genes for the full cycle, but contain genes for specific segments.

Modules complete in this genome
Citrate cycle, first carbon oxidation, oxaloacetate => 2-oxoglutarate (M00010)
Pyruvate oxidation, pyruvate => acetyl-CoA (M00307)

Related pathways
Glycolysis / Gluconeogenesis; Fatty acid biosynthesis; Fatty acid degradation; Oxidative phosphorylation; Arginine biosynthesis; Alanine, aspartate and glutamate metabolism; Valine, leucine and isoleucine degradation; Tyrosine metabolism; D-Amino acid metabolism; Glyoxylate and dicarboxylate metabolism
